Organism: Solanum tuberosum
Source: MapMan bin assignment (Mercator4 v7, UniTato)

Genes assigned to this bin (1):
- Soltu.DM.07G016140

MapMan bin: 17 > 6 > 3 > 7
Identifier: 17.6.3.7
Parent bin: Protein biosynthesis > organellar translation machinery > aminoacyl-tRNA formation
